Nicotinate and nicotinamide metabolism in Sutterellaceae bacterium 4NBBH2 (metagenomic species pangenome msp_0239)
Subsystem of Gut microbiome atlas model msp_0239, a genome-scale metabolic model of Sutterellaceae bacterium 4NBBH2 (metagenomic species pangenome msp_0239). It holds 14 reactions.
The model file names no subsystems; reactions are grouped by the subsystem or pathway that their identifiers have in BiGG, VMH, KEGG or MetaCyc, so a group may be only a fragment of its pathway.

- ATP + NAD -> NADP + ADP in the cytosol. ATP:NAD+ 2'-phosphotransferase (EC 2.7.1.23), no gene assigned.
- ATP + Nicotinamide ribonucleotide <-> NAD + PPi in the cytosol. ATP:nicotinamide-nucleotide adenylyltransferase (EC 2.7.7.1, 2.7.7.18), no gene assigned.
- 2,3-Dimethylmalate -> Pyruvate + Propionate in the cytosol. 2,3-Dimethylmalate pyruvate-lyase (EC 4.1.3.32), no gene assigned.
- H2O + Nicotinamide ribonucleotide -> NH3 + Nicotinate ribonucleotide in the cytosol. Nicotinamide-D-ribonucleotide amidohydrolase (EC 3.5.1.42), no gene assigned.
- PPi + Nicotinate ribonucleotide <-> H+ + PRPP + Niacin in the cytosol. Nicotinate D-ribonucleotide:pyrophosphate phosphoribosyltransferase (EC 2.4.2.11), no gene assigned.
- Phosphate + Nicotinate D-ribonucleoside <-> Niacin + Ribose 1-phosphate in the cytosol. Nicotinate D-ribonucleoside:orthophosphate ribosyltransferase (EC 2.4.2.1), no gene assigned.
- Phosphate + N-Ribosylnicotinamide <-> Nicotinamide + Ribose 1-phosphate in the cytosol. N-Ribosylnicotinamide:orthophosphate ribosyltransferase (EC 2.4.2.1), no gene assigned.
- H2O + Nicotinamide -> NH3 + Niacin in the cytosol. Nicotinamide amidohydrolase (EC 3.5.1.19), no gene assigned.
- ATP + Nicotinate ribonucleotide <-> PPi + Deamido-NAD in the cytosol. ATP:nicotinamide-nucleotide adenylyltransferase (EC 2.7.7.1, 2.7.7.18), no gene assigned.
- H2O + ATP + L-Glutamine + Deamido-NAD -> NAD + PPi + AMP + L-Glutamate in the cytosol. Deamido-NAD+:L-glutamine amido-ligase (AMP-forming) (EC 6.3.5.1), no gene assigned.
- H2O + Nicotinate ribonucleotide -> Phosphate + H+ + Nicotinate D-ribonucleoside in the cytosol. Nicotinate D-ribonucleotide phosphohydrolase (EC 3.1.3.5), no gene assigned.
- H2O + Nicotinamide ribonucleotide -> Phosphate + H+ + N-Ribosylnicotinamide in the cytosol. Nicotinamide ribonucleotide phosphohydrolase (EC 3.1.3.5), no gene assigned.
- NADP + L-Aspartate -> NADPH + 2 H+ + Iminoaspartate in the cytosol. L-aspartate:NADP+ oxidoreductase (deaminating) (EC 1.4.1.21), no gene assigned.
- NAD + L-Aspartate -> NADH + 2 H+ + Iminoaspartate in the cytosol. L-aspartate:NAD+ oxidoreductase (deaminating) (EC 1.4.1.21), no gene assigned.